L-arabinose degradation via L-ribulose in Vibrio sinensis

Class: Carbohydrate degradation. Proteins placed by automatic annotation (unreviewed entries).

Sub-pathway: D-xylulose 5-phosphate from L-arabinose (bacterial route)
Step 1 of 3: L-arabinose isomerase (EC 5.3.1.4). Genes: araA (DZ860_05575, A0A3A6QLF3)
  beta-L-arabinopyranose = L-ribulose [RHEA:14821]
Step 2 of 3: ribulokinase (EC 2.7.1.16). Genes: araB (DZ860_05565, A0A3A6QQZ9)
  L-ribulose + ATP = L-ribulose 5-phosphate + ADP + H(+) [RHEA:22072]
  D-ribulose + ATP = D-ribulose 5-phosphate + ADP + H(+) [RHEA:17601]
